# Bacillus cereus FORC_047

Carbohydrate-active enzymes of this genome, by CAZy family (locus or protein name [GenBank protein]).
Taxonomy ID: 1396
Lineage: cellular organisms; Bacteria; Bacillati; Bacillota; Bacilli; Caryophanales; Bacillaceae; Bacillus; group; Bacillus cereus
Glycoside Hydrolases (GH) in 36 proteins; GlycosylTransferases (GT) in 51 proteins; Carbohydrate Esterases (CE) in 14 proteins; Auxiliary Activitys (AA) in 3 proteins; Carbohydrate-Binding Modules (CBM) in 18 proteins

GH1
  FORC47_3685 [ASL66530.1]
  FORC47_p057 (fragment) [ASL62409.1]
GH4
  FORC47_5106 [ASL67951.1]
GH5
  FORC47_3413 [ASL66258.1]
GH8
  FORC47_2557 [ASL65402.1]
GH13
  FORC47_0343 [ASL63188.1]
  FORC47_3355 [ASL66200.1]
  FORC47_1039 [ASL63884.1]
  FORC47_0542 [ASL63387.1]
  FORC47_3946 [ASL66791.1]
GH13+CBM41
  FORC47_2610 [ASL65455.1]
GH18
  FORC47_3648 [ASL66493.1]
GH18+CBM2
  FORC47_0358 [ASL63203.1]
GH18+CE4+GT2
  FORC47_3295 [ASL66140.1]
GH23
  FORC47_p044 [ASL62396.1]
  FORC47_p485 [ASL62837.1]
  FORC47_p337 [ASL62689.1]
  FORC47_p107 [ASL62459.1]
  FORC47_1554 [ASL64399.1]
  FORC47_3618 [ASL66463.1]
GH25
  FORC47_2528 (fragment) [ASL65373.1]
  FORC47_2093 [ASL64938.1]
  FORC47_3596 [ASL66441.1]
  FORC47_3312 [ASL66157.1]
  FORC47_2488 [ASL65333.1]
GH73
  FORC47_0778 (fragment) [ASL63623.1]
GH113
  FORC47_3129 [ASL65974.1]
GH126
  FORC47_5120 [ASL67965.1]
GH170
  FORC47_0725 [ASL63570.1]
  FORC47_0691 [ASL63536.1]
  FORC47_0696 [ASL63541.1]
GHnc
  FORC47_1805 [ASL64650.1]
GT1
  FORC47_2679 [ASL65524.1]
  FORC47_2511 [ASL65356.1]
  FORC47_1910 [ASL64755.1]
GT2
  FORC47_5341 [ASL68186.1]
  FORC47_5140 [ASL67985.1]
  FORC47_1093 [ASL63938.1]
  FORC47_1089 [ASL63934.1]
  FORC47_3298 [ASL66143.1]
  FORC47_5343 [ASL68188.1]
  FORC47_2050 [ASL64895.1]
  FORC47_1574 [ASL64419.1]
  FORC47_1479 [ASL64324.1]
GT2+GT2
  FORC47_0415 [ASL63260.1]
  FORC47_1777 [ASL64622.1]
  FORC47_0418 [ASL63263.1]
GT4
  FORC47_4684 [ASL67529.1]
  FORC47_5177 (fragment) [ASL68022.1]
  FORC47_1480 [ASL64325.1]
  FORC47_1427 [ASL64272.1]
  FORC47_5335 [ASL68180.1]
  FORC47_5182 [ASL68027.1]
  FORC47_5178 [ASL68023.1]
GT4+GT2
  FORC47_0246 [ASL63091.1]
GT5
  FORC47_4807 [ASL67652.1]
GT26
  FORC47_2754 (fragment) [ASL65599.1]
  FORC47_5334 [ASL68179.1]
  FORC47_2755 (fragment) [ASL65600.1]
GT28
  FORC47_0421 [ASL63266.1]
  FORC47_3839 [ASL66684.1]
  FORC47_4187 [ASL67032.1]
  FORC47_3672 [ASL66517.1]
GT35
  FORC47_4806 [ASL67651.1]
GT51
  FORC47_0452 [ASL63297.1]
  FORC47_2106 [ASL64951.1]
  FORC47_p215 [ASL62567.1]
  FORC47_1440 [ASL64285.1]
  FORC47_1347 [ASL64192.1]
  FORC47_0967 [ASL63812.1]
  FORC47_5288 [ASL68133.1]
GT119
  FORC47_3840 [ASL66685.1]
  FORC47_3877 [ASL66722.1]
  FORC47_p219 [ASL62571.1]
  FORC47_2327 [ASL65172.1]
  FORC47_4089 [ASL66934.1]
  FORC47_p043 [ASL62395.1]
  FORC47_1088 [ASL63933.1]
  FORC47_0937 [ASL63782.1]
GTnc
  FORC47_3399 (fragment) [ASL66244.1]
GTnc+GTnc
  FORC47_3400 (fragment) [ASL66245.1]
CE4
  FORC47_1797 [ASL64642.1]
  FORC47_0398 [ASL63243.1]
  FORC47_p246 [ASL62598.1]
  FORC47_3732 [ASL66577.1]
  FORC47_1670 [ASL64515.1]
  FORC47_5101 [ASL67946.1]
  FORC47_1807 [ASL64652.1]
  FORC47_2827 [ASL65672.1]
  FORC47_0143 [ASL62988.1]
  FORC47_3032 [ASL65877.1]
  FORC47_3519 [ASL66364.1]
CE9
  FORC47_3987 [ASL66832.1]
CE14
  FORC47_1426 [ASL64271.1]
AA10
  FORC47_2711 [ASL65556.1]
AA10+CBM5
  FORC47_2678 [ASL65523.1]
  FORC47_3391 [ASL66236.1]
CBM5
  FORC47_3411 [ASL66256.1]
  FORC47_3113 [ASL65958.1]
  FORC47_p209 [ASL62561.1]
CBM13
  FORC47_p099 [ASL62451.1]
CBM34+GH13
  FORC47_3945 [ASL66790.1]
CBM48+GH13
  FORC47_4810 (fragment) [ASL67655.1]
CBM50
  FORC47_1378 [ASL64223.1]
  FORC47_4392 [ASL67237.1]
  FORC47_1371 [ASL64216.1]
CBM50+CBM50
  FORC47_3689 [ASL66534.1]
CBM50+CBM50+GH18
  FORC47_3507 [ASL66352.1]
CBM68+CBM48+GH13
  FORC47_4630 [ASL67475.1]
CBM92
  FORC47_3408 [ASL66253.1]